Methylamine degradation in Sphingobium fontiphilum

Class: One-carbon metabolism. Proteins placed by automatic annotation (unreviewed entries).

Sub-pathway: formaldehyde from methylamine
Step 1 of 1: methylamine dehydrogenase (amicyanin) (EC 1.4.9.1). Genes: GGR44_000461 (A0A7W6DCQ1)
  2 oxidized [amicyanin] + methylamine + H2O = 2 reduced [amicyanin] + formaldehyde + NH4(+) + 2 H(+) [RHEA:30207]

Not placed at a step:
Other members. Genes: GGR44_000459 (A0A7W6DCU2)
